One subsystem of EMBL GEMs Demequina sediminicola NBRC 105855, a genome-scale metabolic model of Demequina sediminicola NBRC 105855: 8 reactions and 8 genes.
The model file names no subsystems; reactions are grouped by the subsystem or pathway that their identifiers have in BiGG, VMH, KEGG or MetaCyc, so a group may be only a fragment of its pathway.

- NADP+ + D-Serine <-> 2-Aminomalonate semialdehyde + H+ + NADPH in the cytosol. D-serine dehydrogenase, encoded by WP_062072975.1.
- NADP+ + L-Serine <-> 2-Aminomalonate semialdehyde + H+ + NADPH in the cytosol. L-serine dehydrogenase (EC 1.1.1.276), encoded by WP_062072975.1.
- ATP + (R)-Glycerate -> D-Glycerate 2-phosphate + ADP + H+ in the cytosol. Glycerate kinase (EC 2.7.1.31), encoded by WP_062069743.1.
- 3-Phospho-D-glycerate + NAD+ -> 3-Phosphohydroxypyruvate + H+ + NADH in the cytosol. Phosphoglycerate dehydrogenase (EC 1.1.1.95), encoded by WP_062072774.1.
- 3-Phosphohydroxypyruvate + L-Glutamate -> 2-Oxoglutarate + O-Phospho-L-serine in the cytosol. Phosphoserine transaminase (EC 2.6.1.52), encoded by WP_062071954.1.
- H2O + O-Phospho-L-serine -> Phosphate + L-Serine in the cytosol. Phosphoserine phosphatase (L-serine) (EC 3.1.3.3), encoded by WP_062070149.1 or WP_062073355.1.
- L-Serine + 5,6,7,8-Tetrahydrofolate <-> Glycine + H2O + 5,10-Methylenetetrahydrofolate in the cytosol. Glycine hydroxymethyltransferase, reversible (EC 2.1.2.1), encoded by WP_062069779.1.
- L-Serine -> Ammonium + Pyruvate in the cytosol. L-serine deaminase (EC 4.3.1.19), encoded by WP_062071922.1.

Subsystem: Glycine and Serine Metabolism